A KEGG organism pathway
Organism: Typha angustifolia (narrow-leaf cattail) (Eukaryotes > Plants > Monocots > Cattail family)
Genes are placed on KEGG's reference pathway by orthology. The organism may not use every step.
Only part of this genome's gene assignments is listed here.

## Reaction sequence 1
1. Pimeloyl-[acyl-carrier protein] => 8-Amino-7-oxononanoate. Pimeloyl-[acyl-carrier protein] + L-Alanine <=> 8-Amino-7-oxononanoate + Acyl-carrier protein + CO2 (R10124, EC 2.3.1.47). Catalysed by 8-amino-7-oxononanoate synthase: 140766679.
2. New starting compound: Pimeloyl-CoA => 8-Amino-7-oxononanoate. Pimeloyl-CoA + L-Alanine <=> 8-Amino-7-oxononanoate + CoA + CO2 (R03210, EC 2.3.1.47). Catalysed by 8-amino-7-oxononanoate synthase: 140766679.
3. 8-Amino-7-oxononanoate => 7,8-Diaminononanoate. S-Adenosyl-L-methionine + 8-Amino-7-oxononanoate <=> S-Adenosyl-4-methylthio-2-oxobutanoate + 7,8-Diaminononanoate (R03231, EC 2.6.1.62). Catalysed by bifunctional dethiobiotin synthetase / spermidine---8-amino-7-oxononanoate transaminase: 140766706.
4. 7,8-Diaminononanoate => Dethiobiotin. ATP + 7,8-Diaminononanoate + CO2 <=> ADP + Orthophosphate + Dethiobiotin (R03182, EC 6.3.3.3). Catalysed by bifunctional dethiobiotin synthetase / spermidine---8-amino-7-oxononanoate transaminase: 140766706.
5. Dethiobiotin => Biotin. Dethiobiotin + Sulfur donor + 2 S-Adenosyl-L-methionine + 2 e- + 2 H+ <=> Biotin + 2 L-Methionine + 2 5'-Deoxyadenosine (R01078, EC 2.8.1.6). Catalysed by biotin synthase: 140773594.

## Further reactions
3-Ketoglutaryl-[acp] methyl ester => 3-Hydroxyglutaryl-[acp] methyl ester. 3-Ketoglutaryl-[acp] methyl ester + NADPH + H+ <=> 3-Hydroxyglutaryl-[acp] methyl ester + NADP+ (R10116, EC 1.1.1.100). Catalysed by 3-oxoacyl-[acyl-carrier protein] reductase: 140774306.
3-Ketopimeloyl-[acp] methyl ester => 3-Hydroxypimeloyl-[acp] methyl ester. 3-Ketopimeloyl-[acp] methyl ester + NADPH + H+ <=> 3-Hydroxypimeloyl-[acp] methyl ester + NADP+ (R10120, EC 1.1.1.100). Catalysed by 3-oxoacyl-[acyl-carrier protein] reductase: 140774306.
8-Amino-7-(carboxyamino)nonanoate => Dethiobiotin. 8-Amino-7-(carboxyamino)nonanoate + ATP <=> Dethiobiotin + ADP + Orthophosphate (R12934, EC 6.3.3.3). Catalysed by bifunctional dethiobiotin synthetase / spermidine---8-amino-7-oxononanoate transaminase: 140766706.
8-Amino-7-oxononanoate => 7,8-Diaminononanoate. Spermidine + 8-Amino-7-oxononanoate <=> N-(3-Aminopropyl)-4-aminobutanal + 7,8-Diaminononanoate (R13517, EC 2.6.1.127). Catalysed by bifunctional dethiobiotin synthetase / spermidine---8-amino-7-oxononanoate transaminase: 140766706.
Biotin => Biotinyl-5'-AMP. ATP + Biotin <=> Diphosphate + Biotinyl-5'-AMP (R01074, EC 6.3.4.10, 6.3.4.11, 6.3.4.15, 6.3.4.9). Catalysed by biotin---protein ligase: 140760846.
Biotinyl-5'-AMP => Holo-[carboxylase]. Biotinyl-5'-AMP + Apo-[carboxylase] <=> AMP + Holo-[carboxylase] (R05145, EC 6.3.4.10, 6.3.4.11, 6.3.4.15, 6.3.4.9). Catalysed by biotin---protein ligase: 140760846.

The pathway described above: Biotin metabolism - Typha angustifolia (narrow-leaf cattail)
KEGG pathway tang00780
Class: Metabolism > Metabolism of cofactors and vitamins

## Modules complete in this genome
Biotin biosynthesis, pimeloyl-ACP/CoA => biotin (M00123)
